MapMan bin: External stimuli response > salinity > SOS (Salt Overly Sensitive) signalling pathway > regulatory factor (SOS5)
Species: Oryza sativa Kitaake
Database: MapMan bin assignment (PLAZA 5.0)
Identifier: 26.6.1.4
Parent bin: External stimuli response > salinity > SOS (Salt Overly Sensitive) signalling pathway

Genes assigned to this bin (2):
- OsKitaake05g187000
- OsKitaake01g394900
